CDP-diacylglycerol biosynthesis in Acinetobacter dispersus

Class: Phospholipid metabolism. Proteins placed by automatic annotation (unreviewed entries).

Sub-pathway: CDP-diacylglycerol from sn-glycerol 3-phosphate
Step 1 of 3: glycerol-3-phosphate 1-O-acyltransferase (EC 2.3.1.15). Genes: plsB (F904_00816, N9LCC1)
  sn-glycerol 3-phosphate + an acyl-CoA = a 1-acyl-sn-glycero-3-phosphate + CoA [RHEA:15325]
Step 3 of 3: phosphatidate cytidylyltransferase (EC 2.7.7.41). Genes: F904_02207 (N9MQN7)
  a 1,2-diacyl-sn-glycero-3-phosphate + CTP + H(+) = a CDP-1,2-diacyl-sn-glycerol + diphosphate [RHEA:16229]
